Inhibitory synaptic transmission pathway
Canis lupus familiaris, Rat Genome Database Pathway Ontology annotations

Synaptic transmission, or neurotransmission is the pathway of neuron-to-neuron signaling via the chemical synapse and mediated by neurotransmitters. Their effect can be excitatory or inhibitory and many neurotransmitters can exert either effect. The major inhibitory neurotransmitter is gamma-aminobutyric acid (GABA).

Identifier: PW:0000456
Parent terms: is a neuron-to-neuron signaling pathway via the chemical synapse
Evidence codes: ISO sequence orthology

Genes annotated directly (3):
- GLRA1 (glycine receptor alpha 1): ISO PMID:14749434
- GLRB (glycine receptor beta): ISO PMID:14749434
- GPHN (gephyrin): ISO PMID:14976213
